Pathway: D-Amino acid metabolism - Corynebacterium pseudotuberculosis Ft_2193/67
KEGG pathway cpsf00470
Organism: Corynebacterium pseudotuberculosis Ft_2193/67 (Prokaryotes > Bacteria > Actinomycetota > Corynebacterium)
Genes are placed on KEGG's reference pathway by orthology. The organism may not use every step.
Class: Metabolism > Metabolism of other amino acids

## Reactions
L-Alanine <=> D-Alanine (R00401, EC 5.1.1.1). Catalysed by alanine racemase: CPTC_00242.
D-Alanine => D-Alanyl-D-alanine. ATP + 2 D-Alanine <=> ADP + Orthophosphate + D-Alanyl-D-alanine (R01150, EC 6.3.2.4). Catalysed by D-alanine-D-alanine ligase: CPTC_01471.
D-Glutamine => D-Glutamate. D-Glutamine + H2O <=> D-Glutamate + Ammonia (R01579, EC 3.5.1.2). Catalysed by phosphoribosylformylglycinamidine synthase subunit PurQ / glutaminase: CPTC_01089.
D-Glutamate => UDP-N-acetylmuramoyl-L-alanyl-D-glutamate. ATP + UDP-N-acetylmuramoyl-L-alanine + D-Glutamate <=> ADP + Orthophosphate + UDP-N-acetylmuramoyl-L-alanyl-D-glutamate (R02783, EC 6.3.2.9). Catalysed by UDP-N-acetylmuramoylalanine--D-glutamate ligase: CPTC_01976.
L-Glutamate <=> D-Glutamate (R00260, EC 5.1.1.3). Catalysed by glutamate racemase: CPTC_00013.
LL-2,6-Diaminoheptanedioate <=> meso-2,6-Diaminoheptanedioate (R02735, EC 5.1.1.7). Catalysed by diaminopimelate epimerase: CPTC_01813.
meso-2,6-Diaminoheptanedioate => L-Lysine. meso-2,6-Diaminoheptanedioate <=> L-Lysine + CO2 (R00451, EC 4.1.1.20). Catalysed by diaminopimelate decarboxylase: CPTC_01161, CPTC_01378.
